Organism: Anabas testudineus. Proteins placed by automatic annotation (unreviewed entries).

Sub-pathway: lanosterol from farnesyl diphosphate
Step 1 of 3: squalene synthase (EC 2.5.1.21). Genes: FDFT1 (A0A3Q1HT12)
  2 (2E,6E)-farnesyl diphosphate + NADH + H(+) = squalene + 2 diphosphate + NAD(+) [RHEA:32299]
  2 (2E,6E)-farnesyl diphosphate + NADPH + H(+) = squalene + 2 diphosphate + NADP(+) [RHEA:32295]
  presqualene diphosphate + NADPH + H(+) = squalene + diphosphate + NADP(+) [RHEA:22232]
  presqualene diphosphate + NADH + H(+) = squalene + diphosphate + NAD(+) [RHEA:22228]
  2 (2E,6E)-farnesyl diphosphate = presqualene diphosphate + diphosphate [RHEA:22672]
Step 2 of 3: squalene monooxygenase (EC 1.14.14.17). Genes: ENSATEG00000024780.3 (A0A3Q1JRM3)
  squalene + reduced [NADPH--hemoprotein reductase] + O2 = (S)-2,3-epoxysqualene + oxidized [NADPH--hemoprotein reductase] + H2O + H(+) [RHEA:25282]

Pathway: lanosterol biosynthesis (terpene metabolism) in Anabas testudineus.
